L-arginine degradation via ADI pathway in Jiangella rhizosphaerae

Class: Amino-acid degradation. Proteins placed by automatic annotation (unreviewed entries).

Sub-pathway: carbamoyl phosphate from L-arginine
Step 1 of 2: arginine deiminase (EC 3.5.3.6). Genes: arcA (DY240_30500, A0A418KG63), arcA (DY240_21530, A0A418KKS6), arcA (DY240_21180, A0A418KLI4)
  L-arginine + H2O = L-citrulline + NH4(+) [RHEA:19597]
